A KEGG organism pathway
Organism: Planococcus versutus (Prokaryotes > Bacteria > Bacilli > Planococcus)
Derived from the reference map by orthology, which does not show that the pathway is active here.

[Genes]
- I858_000780: N-acetylmuramoyl-L-alanine amidase [K01448; EC 3.5.1.28]
- I858_002570: N-acetylmuramoyl-L-alanine amidase [K01448; EC 3.5.1.28]
- I858_010970: N-acetylmuramoyl-L-alanine amidase [K01448; EC 3.5.1.28]
- I858_011055: serine protease [K04771; EC 3.4.21.107]
- I858_011675: protease Do [K04771; EC 3.4.21.107]

This pathway is Cationic antimicrobial peptide (CAMP) resistance - Planococcus versutus.
KEGG pathway pll01503
Class: Human Diseases > Drug resistance: antimicrobial
